Organism: Taibaiella chishuiensis. Proteins placed by automatic annotation (unreviewed entries).

Sub-pathway: glycine from L-threonine
Step 2 of 2: glycine C-acetyltransferase (EC 2.3.1.29). Genes: kbl (B0I18_112158, A0A2P8CWN8)
  glycine + acetyl-CoA = (2S)-2-amino-3-oxobutanoate + CoA [RHEA:20736]

Pathway: L-threonine degradation via oxydo-reductase pathway (amino-acid degradation) in Taibaiella chishuiensis.
